A KEGG organism pathway
Organism: Modestobacter sp. L9-4 (Prokaryotes > Bacteria > Actinomycetota > Modestobacter)
Derived from the reference map by orthology, which does not show that the pathway is active here.
Only part of this genome's gene assignments is listed here.

[Reaction sequence 1 (genes listed for only part of it)]
1. L-Glutamate => L-Glutamyl 5-phosphate. ATP + L-Glutamate <=> ADP + L-Glutamyl 5-phosphate (R00239, EC 2.7.2.11). Catalysed by glutamate 5-kinase: proB (KUM42_17030).
2. L-Glutamyl 5-phosphate => L-Glutamate 5-semialdehyde. Reaction R03313.
3. L-Glutamate 5-semialdehyde <=> (S)-1-Pyrroline-5-carboxylate. L-Glutamate 5-semialdehyde <=> (S)-1-Pyrroline-5-carboxylate + H2O (R03314). Non-enzymatic.
4. (S)-1-Pyrroline-5-carboxylate <=> L-Proline. L-Proline + NADP+ <=> (S)-1-Pyrroline-5-carboxylate + NADPH + H+ (R01251, EC 1.5.1.2). Catalysed by pyrroline-5-carboxylate reductase: proC (KUM42_07720).

[Further reactions]
* (S)-1-Pyrroline-5-carboxylate <=> L-Proline. L-Proline + NAD+ <=> (S)-1-Pyrroline-5-carboxylate + NADH + H+ (R01248, EC 1.5.1.2). Catalysed by pyrroline-5-carboxylate reductase: proC.
* L-Glutamate 5-semialdehyde => L-Glutamate. L-Glutamate 5-semialdehyde + NADP+ + H2O <=> L-Glutamate + NADPH + H+ (R13148, EC 1.2.1.88). Catalysed by 1-pyrroline-5-carboxylate dehydrogenase: pruA (KUM42_16520).
* 4-Guanidinobutanamide => 4-Guanidinobutanoate. 4-Guanidinobutanamide + H2O <=> 4-Guanidinobutanoate + Ammonia (R03180, EC 3.5.1.4). Catalysed by amidase: KUM42_16835.
* L-Glutamate 5-semialdehyde => L-Glutamate. L-Glutamate 5-semialdehyde + NAD+ + H2O <=> L-Glutamate + NADH + H+ (R00245, EC 1.2.1.88). Catalysed by 1-pyrroline-5-carboxylate dehydrogenase: pruA.
* (S)-1-Pyrroline-5-carboxylate => L-Glutamate. (S)-1-Pyrroline-5-carboxylate + NAD+ + 2 H2O <=> L-Glutamate + NADH + H+ (R00707, EC 1.2.1.88). Catalysed by 1-pyrroline-5-carboxylate dehydrogenase: pruA.
* L-1-Pyrroline-3-hydroxy-5-carboxylate => Hydroxyproline. Hydroxyproline + NAD+ <=> L-1-Pyrroline-3-hydroxy-5-carboxylate + NADH + H+ (R03291, EC 1.5.1.2). Catalysed by pyrroline-5-carboxylate reductase: proC.
* L-1-Pyrroline-3-hydroxy-5-carboxylate => Hydroxyproline. Hydroxyproline + NADP+ <=> L-1-Pyrroline-3-hydroxy-5-carboxylate + NADPH + H+ (R03293, EC 1.5.1.2). Catalysed by pyrroline-5-carboxylate reductase: proC.
* L-4-Hydroxyglutamate semialdehyde => L-erythro-4-Hydroxyglutamate. L-erythro-4-Hydroxyglutamate + NADH + H+ <=> L-4-Hydroxyglutamate semialdehyde + NAD+ + H2O (R05051, EC 1.2.1.88). Catalysed by 1-pyrroline-5-carboxylate dehydrogenase: pruA.
* L-1-Pyrroline-3-hydroxy-5-carboxylate => L-erythro-4-Hydroxyglutamate. L-1-Pyrroline-3-hydroxy-5-carboxylate + NAD+ + 2 H2O <=> L-erythro-4-Hydroxyglutamate + NADH + H+ (R04444, EC 1.2.1.88). Catalysed by 1-pyrroline-5-carboxylate dehydrogenase: pruA.
* L-1-Pyrroline-3-hydroxy-5-carboxylate => L-erythro-4-Hydroxyglutamate. L-1-Pyrroline-3-hydroxy-5-carboxylate + NADP+ + 2 H2O <=> L-erythro-4-Hydroxyglutamate + NADPH + H+ (R04445, EC 1.2.1.88). Catalysed by 1-pyrroline-5-carboxylate dehydrogenase: pruA.

The pathway described above: Arginine and proline metabolism - Modestobacter sp. L9-4
KEGG pathway mom00330
Class: Metabolism > Amino acid metabolism

[Modules complete in this genome]
* Proline biosynthesis, glutamate => proline (M00015)
